EMBL GEMs Leptolyngbya boryana dg5: Methionine Metabolism
Organism: Leptolyngbya boryana dg5
14 reactions and 12 genes.
The model file names no subsystems; reactions are grouped by the subsystem or pathway that their identifiers have in BiGG, VMH, KEGG or MetaCyc, so a group may be only a fragment of its pathway.

1. Homoserine O trans acetylase (HSERTA), EC 2.3.1.31
   Acetyl-CoA + L-Homoserine <-> CoA + O Acetyl L homoserine  (cytosol)
   Genes: WP_017290494.1 or WP_017290774.1 or WP_017290775.1

2. O acetylhomoserine  thiol  lyase (AHSERL2), EC 2.5.1.49
   Hydrogen sulfide + O Acetyl L homoserine -> Acetate + H+ + L-Homocysteine  (cytosol)
   Genes: WP_017290774.1

3. Adenosylhomocysteinase (AHCi), EC 3.3.1.1
   S-Adenosyl-L-homocysteine + H2O <-> Adenosine + L-Homocysteine  (cytosol)
   Genes: WP_017285927.1

4. Methionine synthase (METS), EC 2.1.1.13
   5-Methyltetrahydrofolate + L-Homocysteine -> H+ + L-Methionine + 5,6,7,8-Tetrahydrofolate  (cytosol)
   Genes: WP_017291154.1

5. Methionine adenosyltransferase (METAT), EC 2.5.1.6
   ATP + H2O + L-Methionine -> S-Adenosyl-L-methionine + Phosphate + Diphosphate  (cytosol)
   Genes: WP_017287069.1

6. Cytosine 5 methyltransferase (CYTOM), EC 2.1.1.37
   S-Adenosyl-L-methionine + Cytosine <-> S-Adenosyl-L-homocysteine + H+ + 5-Methylcytosine  (cytosol)

7. Methionine oxidation (spontaneous) (METOX1s)
   Hydrogen peroxide + L-Methionine -> H2O + L-Methionine Sulfoxide  (cytosol)
   Genes: none (spontaneous)

8. L-methionine-S-oxide reductase (METSOXR1), EC 1.8.4.14
   L-Methionine Sulfoxide + Reduced thioredoxin -> H2O + L-Methionine + Oxidized thioredoxin  (cytosol)
   Genes: WP_017287342.1 or WP_081614707.1 or (WP_017286948.1 and WP_017287715.1)

9. Methionine oxidation 2 (spontaneous) (METOX2s)
   Hydrogen peroxide + L-Methionine -> H2O + L-methionine-R-sulfoxide  (cytosol)
   Genes: none (spontaneous)

10. L-methionine-R-sulfoxide reductase (METSOXR2), EC 1.8.4.14
   L-methionine-R-sulfoxide + Reduced thioredoxin -> H2O + L-Methionine + Oxidized thioredoxin  (cytosol)
   Genes: WP_017286317.1 or WP_081614707.1 or (WP_017286317.1 and WP_017286948.1) or (WP_017286948.1 and WP_026148316.1)

11. Homoserine O-succinyltransferase (HSST), EC 2.3.1.46
   L-Homoserine + Succinyl-CoA -> CoA + O-Succinyl-L-homoserine  (cytosol)

12. O-succinylhomoserine lyase (L-cysteine) (SHSL1), EC 2.5.1.48
   L-Cysteine + O-Succinyl-L-homoserine -> L-Cystathionine + H+ + Succinate  (cytosol)
   Genes: WP_017290774.1

13. Cystathionine g lyase (CYSTGL), EC 4.4.1.1
   L-Cystathionine + H2O -> 2-Oxobutanoate + L-Cysteine + Ammonium  (cytosol)

14. O-succinylhomoserine lyase (H2S) (SHSL2r), EC 2.5.1.48
   Hydrogen sulfide + O-Succinyl-L-homoserine -> H+ + L-Homocysteine + Succinate  (cytosol)
   Genes: WP_017290774.1